Pathway: Cyanoamino acid metabolism - Rhodoferax mekongensis
KEGG pathway rmk00460
Organism: Rhodoferax mekongensis (Prokaryotes > Bacteria > Betaproteobacteria > Rhodoferax)
Genes are placed on KEGG's reference pathway by orthology. The organism may not use every step.
Class: Metabolism > Metabolism of other amino acids

Reactions
L-Asparagine => L-Aspartate. L-Asparagine + H2O <=> L-Aspartate + Ammonia (R00485, EC 3.5.1.1). Catalysed by L-asparaginase: RAN89_14185.
3-Cyano-L-alanine => gamma-Glutamyl-beta-cyanoalanine. 3-Cyano-L-alanine + L-Glutamate <=> gamma-Glutamyl-beta-cyanoalanine + H2O (R03970, EC 2.3.2.2). Catalysed by gamma-glutamyltranspeptidase / glutathione hydrolase: RAN89_14755.
3-Aminopropiononitrile => gamma-Glutamyl-beta-aminopropiononitrile. 3-Aminopropiononitrile + L-Glutamate <=> gamma-Glutamyl-beta-aminopropiononitrile + H2O (R03971, EC 2.3.2.2). Catalysed by gamma-glutamyltranspeptidase / glutathione hydrolase: RAN89_14755.
Dhurrin => (S)-4-Hydroxymandelonitrile. Dhurrin + H2O <=> (S)-4-Hydroxymandelonitrile + beta-D-Glucose (R10035, EC 3.2.1.21). Catalysed by beta-glucosidase: RAN89_02245.
Glycine <=> L-Serine. 5,10-Methylenetetrahydrofolate + Glycine + H2O <=> Tetrahydrofolate + L-Serine (R00945, EC 2.1.2.1). Catalysed by glycine hydroxymethyltransferase: glyA (RAN89_10865).
Prunasin => Mandelonitrile. Prunasin + H2O <=> Mandelonitrile + D-Glucose (R02558, EC 3.2.1.21). Catalysed by beta-glucosidase: RAN89_02245.
Amygdalin => Prunasin. Prunasin + D-Glucose <=> Amygdalin + H2O (R02985, EC 3.2.1.21). Catalysed by beta-glucosidase: RAN89_02245.
Lotaustralin => (2R)-2-Hydroxy-2-methylbutanenitrile. Lotaustralin + H2O <=> (2R)-2-Hydroxy-2-methylbutanenitrile + beta-D-Glucose (R10039, EC 3.2.1.21). Catalysed by beta-glucosidase: RAN89_02245.
Linamarin => Acetone cyanohydrin. Linamarin + H2O <=> Acetone cyanohydrin + beta-D-Glucose (R10040, EC 3.2.1.21). Catalysed by beta-glucosidase: RAN89_02245.
